L-lysine biosynthesis via DAP pathway in Tepidicella xavieri

Class: Amino-acid biosynthesis. Proteins placed by automatic annotation (unreviewed entries).

Sub-pathway: (S)-tetrahydrodipicolinate from L-aspartate
Step 1 of 4: aspartate kinase (EC 2.7.2.4). Genes: DFR43_102211 (A0A4R6UHX4)
  L-aspartate + ATP = 4-phospho-L-aspartate + ADP [RHEA:23776]
Step 2 of 4: aspartate-semialdehyde dehydrogenase (EC 1.2.1.11). Genes: DFR43_10981 (A0A4R6U811)
  L-aspartate 4-semialdehyde + phosphate + NADP(+) = 4-phospho-L-aspartate + NADPH + H(+) [RHEA:24284]
Step 3 of 4: 4-hydroxy-tetrahydrodipicolinate synthase (EC 4.3.3.7). Genes: dapA (DFR43_10241, A0A4R6UEV0)
  L-aspartate 4-semialdehyde + pyruvate = (2S,4S)-4-hydroxy-2,3,4,5-tetrahydrodipicolinate + H2O + H(+) [RHEA:34171]
Step 4 of 4: 4-hydroxy-tetrahydrodipicolinate reductase (EC 1.17.1.8). Genes: dapB (DFR43_103110, A0A4R6UEL7)
  (S)-2,3,4,5-tetrahydrodipicolinate + NAD(+) + H2O = (2S,4S)-4-hydroxy-2,3,4,5-tetrahydrodipicolinate + NADH + H(+) [RHEA:35323]
  (S)-2,3,4,5-tetrahydrodipicolinate + NADP(+) + H2O = (2S,4S)-4-hydroxy-2,3,4,5-tetrahydrodipicolinate + NADPH + H(+) [RHEA:35331]

Sub-pathway: LL-2,6-diaminopimelate from (S)-tetrahydrodipicolinate (succinylase route)
Step 1 of 3: 2,3,4,5-tetrahydropyridine-2,6-dicarboxylate N-succinyltransferase (EC 2.3.1.117). Genes: dapD (DFR43_106139, A0A4R6UCE6)
  (S)-2,3,4,5-tetrahydrodipicolinate + succinyl-CoA + H2O = (S)-2-succinylamino-6-oxoheptanedioate + CoA [RHEA:17325]
Step 3 of 3: succinyl-diaminopimelate desuccinylase (EC 3.5.1.18). Genes: dapE (DFR43_106141, A0A4R6UAC5)
  N-succinyl-(2S,6S)-2,6-diaminopimelate + H2O = (2S,6S)-2,6-diaminopimelate + succinate [RHEA:22608]

Sub-pathway: DL-2,6-diaminopimelate from LL-2,6-diaminopimelate
Step 1 of 1: diaminopimelate epimerase (EC 5.1.1.7). Genes: dapF (DFR43_10147, A0A4R6UGK8)
  (2S,6S)-2,6-diaminopimelate = meso-2,6-diaminopimelate [RHEA:15393]

Sub-pathway: L-lysine from DL-2,6-diaminopimelate
Step 1 of 1: diaminopimelate decarboxylase (EC 4.1.1.20). Genes: lysA (DFR43_10767, A0A4R6UDV8)
  meso-2,6-diaminopimelate + H(+) = L-lysine + CO2 [RHEA:15101]
